# Lysine biosynthesis - Vibrio gigantis
KEGG pathway vgi00300
Organism: Vibrio gigantis (Prokaryotes > Bacteria > other Gammaproteobacteria > Vibrio)
Genes are placed on KEGG's reference pathway by orthology. The organism may not use every step.
Only part of this genome's gene assignments is listed here.
Class: Metabolism > Amino acid metabolism

Lysine biosynthesis, succinyl-DAP pathway, aspartate => lysine (module M00016, complete in this genome)
1. L-Aspartate => 4-Phospho-L-aspartate. ATP + L-Aspartate <=> ADP + 4-Phospho-L-aspartate (R00480, EC 2.7.2.4). Catalysed by aspartate kinase: lysC (MID13_01675), MID13_13000; bifunctional aspartokinase / homoserine dehydrogenase 1: thrA (MID13_02485); bifunctional aspartokinase / homoserine dehydrogenase 2: MID13_14340.
2. 4-Phospho-L-aspartate => L-Aspartate 4-semialdehyde. L-Aspartate 4-semialdehyde + Orthophosphate + NADP+ <=> 4-Phospho-L-aspartate + NADPH + H+ (R02291, EC 1.2.1.11). Catalysed by aspartate-semialdehyde dehydrogenase: asd (MID13_10820), MID13_11060.
3. L-Aspartate 4-semialdehyde => (2S,4S)-4-Hydroxy-2,3,4,5-tetrahydrodipicolinate. L-Aspartate 4-semialdehyde + Pyruvate <=> (2S,4S)-4-Hydroxy-2,3,4,5-tetrahydrodipicolinate + H2O (R10147, EC 4.3.3.7). Catalysed by 4-hydroxy-tetrahydrodipicolinate synthase: dapA (MID13_11595).
4. (2S,4S)-4-Hydroxy-2,3,4,5-tetrahydrodipicolinate => 2,3,4,5-Tetrahydrodipicolinate. 2,3,4,5-Tetrahydrodipicolinate + NAD+ + H2O <=> (2S,4S)-4-Hydroxy-2,3,4,5-tetrahydrodipicolinate + NADH + H+ (R04198, EC 1.17.1.8). Catalysed by 4-hydroxy-tetrahydrodipicolinate reductase: dapB (MID13_02375). Alternatively: 2,3,4,5-Tetrahydrodipicolinate + NADP+ + H2O <=> (2S,4S)-4-Hydroxy-2,3,4,5-tetrahydrodipicolinate + NADPH + H+ (R04199, EC 1.17.1.8). Catalysed by 4-hydroxy-tetrahydrodipicolinate reductase: dapB.
5. 2,3,4,5-Tetrahydrodipicolinate => N-Succinyl-2-L-amino-6-oxoheptanedioate. Succinyl-CoA + 2,3,4,5-Tetrahydrodipicolinate + H2O <=> CoA + N-Succinyl-2-L-amino-6-oxoheptanedioate (R04365, EC 2.3.1.117). Catalysed by 2,3,4,5-tetrahydropyridine-2,6-dicarboxylate N-succinyltransferase: dapD (MID13_03260).
6. N-Succinyl-2-L-amino-6-oxoheptanedioate <=> N-Succinyl-LL-2,6-diaminoheptanedioate. N-Succinyl-LL-2,6-diaminoheptanedioate + 2-Oxoglutarate <=> N-Succinyl-2-L-amino-6-oxoheptanedioate + L-Glutamate (R04475, EC 2.6.1.17). Catalysed by acetylornithine/N-succinyldiaminopimelate aminotransferase: MID13_14180.
7. N-Succinyl-LL-2,6-diaminoheptanedioate => LL-2,6-Diaminoheptanedioate. N-Succinyl-LL-2,6-diaminoheptanedioate + H2O <=> Succinate + LL-2,6-Diaminoheptanedioate (R02734, EC 3.5.1.18). Catalysed by succinyl-diaminopimelate desuccinylase: dapE (MID13_11575).
8. LL-2,6-Diaminoheptanedioate <=> meso-2,6-Diaminoheptanedioate (R02735, EC 5.1.1.7). Catalysed by diaminopimelate epimerase: dapF (MID13_15065).
9. meso-2,6-Diaminoheptanedioate => L-Lysine. meso-2,6-Diaminoheptanedioate <=> L-Lysine + CO2 (R00451, EC 4.1.1.20). Catalysed by diaminopimelate decarboxylase: lysA (MID13_15070), MID13_17650.

Further reactions
meso-2,6-Diaminoheptanedioate => UDP-N-acetylmuramoyl-L-alanyl-gamma-D-glutamyl-meso-2,6-diaminopimelate. ATP + UDP-N-acetylmuramoyl-L-alanyl-D-glutamate + meso-2,6-Diaminoheptanedioate <=> ADP + Orthophosphate + UDP-N-acetylmuramoyl-L-alanyl-gamma-D-glutamyl-meso-2,6-diaminopimelate (R02788, EC 6.3.2.13). Catalysed by UDP-N-acetylmuramoyl-L-alanyl-D-glutamate--2,6-diaminopimelate ligase: murE (MID13_02310), MID13_22365.
UDP-N-acetylmuramoyl-L-alanyl-gamma-D-glutamyl-meso-2,6-diaminopimelate => UDP-N-acetylmuramoyl-L-alanyl-D-glutamyl-6-carboxy-L-lysyl-D-alanyl-D-alanine. ATP + UDP-N-acetylmuramoyl-L-alanyl-gamma-D-glutamyl-meso-2,6-diaminopimelate + D-Alanyl-D-alanine <=> ADP + Orthophosphate + UDP-N-acetylmuramoyl-L-alanyl-D-glutamyl-6-carboxy-L-lysyl-D-alanyl-D-alanine (R04617, EC 6.3.2.10). Catalysed by UDP-N-acetylmuramoyl-tripeptide--D-alanyl-D-alanine ligase: murF (MID13_02315).
L-Homoserine <=> L-Aspartate 4-semialdehyde. L-Homoserine + NAD+ <=> L-Aspartate 4-semialdehyde + NADH + H+ (R01773, EC 1.1.1.3). Catalysed by bifunctional aspartokinase / homoserine dehydrogenase 1: thrA; bifunctional aspartokinase / homoserine dehydrogenase 2: MID13_14340.
L-Homoserine <=> L-Aspartate 4-semialdehyde. L-Homoserine + NADP+ <=> L-Aspartate 4-semialdehyde + NADPH + H+ (R01775, EC 1.1.1.3). Catalysed by bifunctional aspartokinase / homoserine dehydrogenase 1: thrA; bifunctional aspartokinase / homoserine dehydrogenase 2: MID13_14340.

Modules complete in this genome
Lysine biosynthesis, succinyl-DAP pathway, aspartate => lysine (M00016)
